Organism: Arabidopsis thaliana
Source: MapMan bin assignment (PLAZA 5.0)

Genes assigned to this bin (1):
- AT5G63290 (Radical SAM superfamily protein)

MapMan bin: Coenzyme metabolism > tetrapyrrol biosynthesis > protoporphyrin IX formation > coproporphyrinogen III oxidase activities > oxygen-independent coproporphyrinogen III oxidase (HemN)
Identifier: 7.12.4.2.2
Parent bin: Coenzyme metabolism > tetrapyrrol biosynthesis > protoporphyrin IX formation > coproporphyrinogen III oxidase activities
